Organism: Mycobacteroides stephanolepidis. Proteins placed by automatic annotation (unreviewed entries).

Member: assimilatory sulfite reductase (ferredoxin) (EC 1.8.7.1). Genes: MSTE_03678 (A0A1Z4F192)
  hydrogen sulfide + 6 oxidized [2Fe-2S]-[ferredoxin] + 3 H2O = sulfite + 6 reduced [2Fe-2S]-[ferredoxin] + 7 H(+) [RHEA:23132]

Pathway: nitrate reduction (assimilation) (nitrogen metabolism) in Mycobacteroides stephanolepidis.
